A KEGG organism pathway
Organism: Hermetia illucens (black soldier fly) (Eukaryotes > Animals > Insects > Diptera)
Genes are placed on KEGG's reference pathway by orthology. The organism may not use every step.

Reaction sequence 1 (genes listed for only part of it):
(1) 4-Hydroxybenzoate + all-trans-Polyprenyl diphosphate => 4-Hydroxy-3-polyprenylbenzoate. all-trans-Polyprenyl diphosphate + 4-Hydroxybenzoate <=> 4-Hydroxy-3-polyprenylbenzoate + Diphosphate (R05000, EC 2.5.1.39). Catalysed by 4-hydroxybenzoate polyprenyltransferase: Coq2 (119652473).
(2) 4-Hydroxy-3-polyprenylbenzoate => 3,4-Dihydroxy-5-polyprenylbenzoate. 4-Hydroxy-3-polyprenylbenzoate + 2 Reduced [2Fe-2S] ferredoxin + Oxygen + 2 H+ <=> 3,4-Dihydroxy-5-polyprenylbenzoate + 2 Oxidized [2Fe-2S] ferredoxin + H2O (R08770, EC 1.14.15.45). Catalysed by 4-hydroxy-3-polyprenylbenzoate 5-hydroxylase / 2-methoxy-6-polyprenylphenol 4-hydroxylase: Coq6 (119651456).
(3) 3,4-Dihydroxy-5-polyprenylbenzoate => 3-Methoxy-4-hydroxy-5-polyprenylbenzoate. 3,4-Dihydroxy-5-polyprenylbenzoate + S-Adenosyl-L-methionine <=> 3-Methoxy-4-hydroxy-5-polyprenylbenzoate + S-Adenosyl-L-homocysteine (R08771, EC 2.1.1.114). Catalysed by polyprenyldihydroxybenzoate methyltransferase / 3-demethylubiquinol 3-O-methyltransferase: Coq3 (119654558).
(4) 3-Methoxy-4-hydroxy-5-polyprenylbenzoate => 2-Polyprenyl-6-methoxyphenol. Reaction R08772. No gene is listed for this step.
(5) 2-Polyprenyl-6-methoxyphenol => 2-Methoxy-6-all-trans-polyprenyl-1,4-benzoquinol. 2-Polyprenyl-6-methoxyphenol + 2 Reduced [2Fe-2S] ferredoxin + Oxygen + 2 H+ <=> 2-Methoxy-6-all-trans-polyprenyl-1,4-benzoquinol + 2 Oxidized [2Fe-2S] ferredoxin + H2O (R13426, EC 1.14.15.46). Catalysed by 4-hydroxy-3-polyprenylbenzoate 5-hydroxylase / 2-methoxy-6-polyprenylphenol 4-hydroxylase: Coq6.
(6) 2-Methoxy-6-all-trans-polyprenyl-1,4-benzoquinol => 5-Methoxy-2-methyl-3-(all-trans-polyprenyl)benzene-1,4-diol. S-Adenosyl-L-methionine + 2-Methoxy-6-all-trans-polyprenyl-1,4-benzoquinol <=> S-Adenosyl-L-homocysteine + 5-Methoxy-2-methyl-3-(all-trans-polyprenyl)benzene-1,4-diol (R09737, EC 2.1.1.201). Catalysed by 2-methoxy-6-polyprenyl-1,4-benzoquinol methylase: Coq5 (119654854).
(7) 5-Methoxy-2-methyl-3-(all-trans-polyprenyl)benzene-1,4-diol <=> 2-Polyprenyl-3-methyl-6-methoxy-1,4-benzoquinone. Reaction R13456. No gene is listed for this step.
(8) 2-Polyprenyl-3-methyl-6-methoxy-1,4-benzoquinone => 2-Polyprenyl-3-methyl-5-hydroxy-6-methoxy-1,4-benzoquinone. 2-Polyprenyl-3-methyl-6-methoxy-1,4-benzoquinone + NADH + Oxygen <=> 2-Polyprenyl-3-methyl-5-hydroxy-6-methoxy-1,4-benzoquinone + NAD+ + H2O (R13408, EC 1.14.13.253). Catalysed by 3-demethoxyubiquinone 3-hydroxylase (NADH): Coq7 (119656664).
(9) 2-Polyprenyl-3-methyl-5-hydroxy-6-methoxy-1,4-benzoquinone <=> Ubiquinone. 2-Polyprenyl-3-methyl-5-hydroxy-6-methoxy-1,4-benzoquinone + S-Adenosyl-L-methionine <=> Ubiquinone + S-Adenosyl-L-homocysteine (R08781, EC 2.1.1.64). Catalysed by polyprenyldihydroxybenzoate methyltransferase / 3-demethylubiquinol 3-O-methyltransferase: Coq3.

Further reactions:
  5-Methoxy-2-methyl-3-(all-trans-polyprenyl)benzene-1,4-diol => 3-Demethylubiquinol. 5-Methoxy-2-methyl-3-(all-trans-polyprenyl)benzene-1,4-diol + Reduced acceptor + Oxygen <=> 3-Demethylubiquinol + Acceptor + H2O (R12067, EC 1.14.99.60). Catalysed by 3-demethoxyubiquinol 3-hydroxylase: Coq7.
  Vitamin K1 epoxide => Phylloquinone. Phylloquinone + Oxidized dithiothreitol + H2O <=> Vitamin K1 epoxide + Dithiothreitol (R03511, EC 1.17.4.4). Catalysed by vitamin-K-epoxide reductase (warfarin-sensitive): Vkor (119657085).
  Links 2-Polyprenyl-3-methyl-6-methoxy-1,4-benzoquinone and 2-Polyprenyl-3-methyl-5-hydroxy-6-methoxy-1,4-benzoquinone. 2-Polyprenyl-3-methyl-6-methoxy-1,4-benzoquinone + Reduced acceptor + Oxygen <=> 2-Polyprenyl-3-methyl-5-hydroxy-6-methoxy-1,4-benzoquinone + Acceptor + H2O (R08775, EC 1.14.13.-). Catalysed by 3-demethoxyubiquinol 3-hydroxylase: Coq7.
  2,3-Epoxymenaquinone => Menaquinone. 2,3-Epoxymenaquinone + Dithiothreitol <=> Menaquinone + Oxidized dithiothreitol + H2O (R09992, EC 1.17.4.4). Catalysed by vitamin-K-epoxide reductase (warfarin-sensitive): Vkor.
  L-Tyrosine => 3-(4-Hydroxyphenyl)pyruvate. L-Tyrosine + 2-Oxoglutarate <=> 3-(4-Hydroxyphenyl)pyruvate + L-Glutamate (R00734, EC 2.6.1.5). Catalysed by tyrosine aminotransferase: Tat (119657856).
  3-(4-Hydroxyphenyl)pyruvate => Homogentisate. 3-(4-Hydroxyphenyl)pyruvate + Oxygen <=> Homogentisate + CO2 (R02521, EC 1.13.11.27). Catalysed by 4-hydroxyphenylpyruvate dioxygenase: 119648372.
  4-Coumarate => p-Coumaroyl-CoA. ATP + 4-Coumarate + CoA <=> AMP + Diphosphate + p-Coumaroyl-CoA (R01616, EC 6.2.1.12). Catalysed by 4-coumarate--CoA ligase: pdgy (119654451).
  2-Hexaprenyl-3-methyl-5-hydroxy-6-methoxy-1,4-benzoquinone => Ubiquinone. 2-Hexaprenyl-3-methyl-5-hydroxy-6-methoxy-1,4-benzoquinone + S-Adenosyl-L-methionine <=> Ubiquinone-6 + S-Adenosyl-L-homocysteine (R02175, EC 2.1.1.64). Catalysed by polyprenyldihydroxybenzoate methyltransferase / 3-demethylubiquinol 3-O-methyltransferase: Coq3.
  S-Adenosyl-L-methionine + 3-Demethylubiquinone-9 <=> S-Adenosyl-L-homocysteine + Ubiquinone-9 (R07235, EC 2.1.1.64). Catalysed by polyprenyldihydroxybenzoate methyltransferase / 3-demethylubiquinol 3-O-methyltransferase: Coq3.
  2-Polyprenyl-6-methoxyphenol + Oxygen <=> 2-Polyprenyl-6-methoxy-1,4-benzoquinone + H2O (R08773, EC 1.14.13.-). Catalysed by 4-hydroxy-3-polyprenylbenzoate 5-hydroxylase / 2-methoxy-6-polyprenylphenol 4-hydroxylase: Coq6.
  2-Polyprenyl-6-methoxy-1,4-benzoquinone + S-Adenosyl-L-methionine <=> 2-Polyprenyl-3-methyl-6-methoxy-1,4-benzoquinone + S-Adenosyl-L-homocysteine (R08774). Catalysed by 2-methoxy-6-polyprenyl-1,4-benzoquinol methylase: Coq5.

This pathway is Ubiquinone and other terpenoid-quinone biosynthesis - Hermetia illucens (black soldier fly).
KEGG pathway his00130
Class: Metabolism > Metabolism of cofactors and vitamins

Ubiquinone (UQ), also called coenzyme Q, and plastoquinone (PQ) are electron carriers in oxidative phosphorylation and photosynthesis, respectively. The quinoid nucleus of ubiquinone is derived from the shikimate pathway; 4-hydroxybenzoate is directly formed from chorismate in bacteria, while it can be formed from either chorismate or tyrosine in yeast. The following biosynthesis of terpenoid moiety involves reactions of prenylation, decarboxylation, and three hydroxylations alternating with three methylations. The order of these reactions are somewhat different between bacteria and yeast. Phylloquinone (vitamin K1), menaquinone (vitamin K2), and tocopherol (vitamin E) are fat-soluble vitamins. Phylloquinone is a compound present in all photosynthetic plants serving as a cofactor for photosystem I-mediated electron transport. Menaquinone is an obligatory component of the electron-transfer pathway in bacteria.
